Organism: Lapillicoccus jejuensis. Proteins placed by automatic annotation (unreviewed entries).

Sub-pathway: (S)-malate from fumarate
Step 1 of 1: fumarate hydratase (EC 4.2.1.2). Genes: fumC (FB458_0741, A0A542DX54)
  (S)-malate = fumarate + H2O [RHEA:12460]

Sub-pathway: isocitrate from oxaloacetate
Step 1 of 2: citrate synthase (unknown stereospecificity) (EC 2.3.3.16); citrate (Si)-synthase (EC 2.3.3.1). Genes: FB458_0438 (A0A542DWA6), FB458_2389 (A0A542E1Y0)
  oxaloacetate + acetyl-CoA + H2O = citrate + CoA + H(+) [RHEA:16845]
Step 2 of 2: aconitate hydratase (EC 4.2.1.3). Genes: FB458_3708 (A0A542E5M8)
  citrate = D-threo-isocitrate [RHEA:10336]

Sub-pathway: succinyl-CoA from 2-oxoglutarate (dehydrogenase route)
Step 1 of 1: dihydrolipoyllysine-residue succinyltransferase (EC 2.3.1.61); oxoglutarate dehydrogenase (succinyl-transferring) (EC 1.2.4.2). Genes: FB458_2708 (A0A542E2Q3)
  N(6)-[(R)-dihydrolipoyl]-L-lysyl-[protein] + succinyl-CoA = N(6)-[(R)-S(8)-succinyldihydrolipoyl]-L-lysyl-[protein] + CoA [RHEA:15213]
  N(6)-[(R)-lipoyl]-L-lysyl-[protein] + 2-oxoglutarate + H(+) = N(6)-[(R)-S(8)-succinyldihydrolipoyl]-L-lysyl-[protein] + CO2 [RHEA:12188]

Sub-pathway: succinate from succinyl-CoA (ligase route)
Step 1 of 1: succinate--CoA ligase (ADP-forming) (EC 6.2.1.5); succinate--CoA ligase (GDP-forming) (EC 6.2.1.4). Genes: sucC (FB458_2489, A0A542E218), sucD (FB458_2490, A0A542E280)
  succinate + ATP + CoA = succinyl-CoA + ADP + phosphate [RHEA:17661]
  GTP + succinate + CoA = succinyl-CoA + GDP + phosphate [RHEA:22120]

Not placed at a step:
Other members. Genes: FB458_2388 (A0A542E1R5)

Pathway: tricarboxylic acid cycle (carbohydrate metabolism) in Lapillicoccus jejuensis.
